One subsystem of EMBL GEMs Colwellia marinimaniae MTCD1, a genome-scale metabolic model of Colwellia marinimaniae MTCD1: 4 reactions and 6 genes.
The model file names no subsystems; reactions are grouped by the subsystem or pathway that their identifiers have in BiGG, VMH, KEGG or MetaCyc, so a group may be only a fragment of its pathway.

1. Methylglyoxal synthase, EC 4.2.3.3
   Dihydroxyacetone phosphate → Methylglyoxal + Phosphate  (cytosol)
   Genes: WP_057180581.1 (can also be spontaneous)

2. Aldose reductase (methylglyoxal), EC 1.1.1.-
   H+ + Methylglyoxal + Nicotinamide adenine dinucleotide phosphate - reduced → Acetol + Nicotinamide adenine dinucleotide phosphate  (cytosol)
   Genes: WP_057179842.1

3. Lactoylglutathione lyase, EC 4.4.1.5
   Reduced glutathione + Methylglyoxal → (R)-S-Lactoylglutathione  (cytosol)
   Genes: WP_057181197.1

4. Hydroxyacylglutathione hydrolase, EC 3.1.2.6
   H2O + (R)-S-Lactoylglutathione → Reduced glutathione + H+ + D-Lactate  (cytosol)
   Genes: WP_057181302.1 or WP_057181423.1 or WP_057181711.1

Genes: WP_057179842.1, WP_057181302.1, WP_057181423.1, WP_057181711.1, WP_057181197.1, WP_057180581.1

Subsystem: Methylglyoxal Metabolism